Phenylalanine metabolism in Brettanomyces bruxellensis
Subsystem of Dekkera_bruxellensis (Yeast-Species-GEMs, models), a genome-scale metabolic model of Brettanomyces bruxellensis. It holds 19 reactions and 16 genes.

reaction | equation | compartment | EC | gene rule | PMID
aldehyde dehydrogenase (3-aminopropanal, NAD) | 3-aminopropanal + H2O + NAD => beta-alanine + 2 H+ + NADH | cytoplasm | 1.2.1.3 | A0A3F2Y8B2_DEKBR or Dekkera_bruxellensis@Seq_3524 or A0A3F2Y1N1_DEKBR or A0A3F2Y0B8_DEKBR | -
acetaldehyde dehydrogenase | acetaldehyde + H2O + NAD => acetate + H+ + NADH | cytoplasm | 1.2.1.3 | A0A3F2Y8B2_DEKBR or Dekkera_bruxellensis@Seq_1901 or A0A3F2Y088_DEKBR or Dekkera_bruxellensis@Seq_3524 or A0A3F2Y1N1_DEKBR or Dekkera_bruxellensis@Seq_5334 or A0A3F2Y0B8_DEKBR | -
2-aminoadipate transaminase | 2-oxoadipic acid + L-glutamate <=> 2-oxoglutarate + L-2-aminoadipate | cytoplasm | 2.6.1.39, 2.6.1.57, 2.6.1.7 | A0A3F2Y4N4_DEKBR or Dekkera_bruxellensis@Seq_4663 or A0A3F2YAC1_DEKBR | -
aspartate transaminase | 2-oxoglutarate + L-aspartate <=> L-glutamate + oxaloacetate | cytoplasm | 2.6.1.1 | A0A3F2Y338_DEKBR or A0A3F2XY64_DEKBR | -
histidinol-phosphate transaminase | 3-(imidazol-4-yl)-2-oxopropyl dihydrogen phosphate + L-glutamate => 2-oxoglutarate + L-histidinol phosphate | cytoplasm | 2.6.1.9 | A0A3F2Y658_DEKBR | -
L-erythro-4-hydroxyglutamate:2-oxoglutarate aminotransferase | 2-oxoglutarate + erythro-4-hydroxy-L-glutamic acid => 4-hydroxy-2-oxoglutarate + L-glutamate | cytoplasm | 2.6.1.1 | A0A3F2Y338_DEKBR | -
phenylalanine transaminase | 2-oxoglutarate + L-phenylalanine <=> keto-phenylpyruvate + L-glutamate | cytoplasm | 2.6.1.39, 2.6.1.57 | Dekkera_bruxellensis@Seq_4663 | -
phenylpyruvate decarboxylase | H+ + keto-phenylpyruvate => CO2 + phenylacetaldehyde | cytoplasm | 4.1.1.43 | Dekkera_bruxellensis@Seq_5500 or A0A3F2Y9N5_DEKBR | -
aldehyde dehydrogenase (phenylacetaldehyde, NAD) | H2O + NAD + phenylacetaldehyde => 2 H+ + NADH + phenylacetic acid | cytoplasm | 1.2.1.3 | A0A3F2Y8B2_DEKBR or A0A3F2Y1N1_DEKBR or A0A3F2Y0B8_DEKBR | -
phenylalanine transaminase | L-phenylalanine + pyruvate <=> keto-phenylpyruvate + L-alanine | cytoplasm | 2.6.1.57, 2.6.1.7 | A0A3F2YA20_DEKBR | -
tryptophan transaminase | keto-phenylpyruvate + L-tryptophan => indole-3-pyruvate + L-phenylalanine | cytoplasm | 2.6.1.57, 2.6.1.7 | A0A3F2YA20_DEKBR | -
tyrosine transaminase | 3-(4-hydroxyphenyl)pyruvate + L-alanine <=> L-tyrosine + pyruvate | cytoplasm | 2.6.1.57, 2.6.1.7 | A0A3F2YA20_DEKBR | -
tyrosine transaminase | 3-(4-hydroxyphenyl)pyruvate + L-glutamate <=> 2-oxoglutarate + L-tyrosine | cytoplasm | 2.6.1.39, 2.6.1.57 | Dekkera_bruxellensis@Seq_4663 | -
tryptophan transaminase | 2-oxoglutarate + L-tryptophan => indole-3-pyruvate + L-glutamate | cytoplasm | 2.6.1.39, 2.6.1.57 | Dekkera_bruxellensis@Seq_4663 | -
aspartate transaminase | L-glutamate + oxaloacetate => 2-oxoglutarate + L-aspartate | mitochondrion | 2.6.1.1 | A0A3F2XY64_DEKBR | -
L-erythro-4-hydroxyglutamate:2-oxoglutarate aminotransferase | 2-oxoglutarate + erythro-4-hydroxy-L-glutamic acid => 4-hydroxy-2-oxoglutarate + L-glutamate | mitochondrion | 2.6.1.1 | A0A3F2XY64_DEKBR | -
aspartate transaminase | 2-oxoglutarate + L-aspartate <=> L-glutamate + oxaloacetate | peroxisome | 2.6.1.1 | A0A3F2Y338_DEKBR | -
tyrosine transaminase | 3-(4-hydroxyphenyl)pyruvate + L-glutamate => 2-oxoglutarate + L-tyrosine | peroxisome | 2.6.1.1 | A0A3F2Y338_DEKBR | -
L-erythro-4-hydroxyglutamate:2-oxoglutarate aminotransferase | 2-oxoglutarate + erythro-4-hydroxy-L-glutamic acid => 4-hydroxy-2-oxoglutarate + L-glutamate | peroxisome | 2.6.1.1 | A0A3F2Y338_DEKBR | -